NAD Metabolism in Thiothrix caldifontis DSM 21228
Subsystem of EMBL GEMs Thiothrix caldifontis DSM 21228, a genome-scale metabolic model of Thiothrix caldifontis DSM 21228. It holds 5 reactions and 4 genes.
The model file names no subsystems; reactions are grouped by the subsystem or pathway that their identifiers have in BiGG, VMH, KEGG or MetaCyc, so a group may be only a fragment of its pathway.

1. Nicotinate-mononucleotide adenylyltransferase (NADS2), EC 6.3.5.1
   ATP + Deamino-NAD+ + L-Glutamine + H2O => AMP + L-Glutamate + H+ + Nicotinamide adenine dinucleotide + Diphosphate  (cytosol)
   Genes: WP_093067279.1

2. NMN synthetase (NMNS), EC 2.4.2.12
   H+ + Nicotinamide + 5-Phospho-alpha-D-ribose 1-diphosphate => NMN + Diphosphate  (cytosol)
   Genes: WP_093067057.1

3. Nicotinamide ribonucleotide phosphohydrolase (NMNHYD), EC 3.1.3.5
   H2O + NMN => Phosphate + N Ribosylnicotinamide C11H15N2O5  (cytosol)
   Genes: WP_093065601.1 or WP_093066716.1

4. Nicotinate D-ribonucleotide synthase (ATP) (NICRNS), EC 2.7.1.173
   ATP + Nicotinate D-ribonucleoside => ADP + H+ + Nicotinate D-ribonucleotide  (cytosol)
   Genes: WP_093065601.1 or WP_093066716.1

5. 5'-nucleotidase (NT5C), EC 3.1.3.5
   H2O + Nicotinate D-ribonucleotide => Phosphate + Nicotinate D-ribonucleoside  (cytosol)